EMBL GEMs marine actinobacterium PHSC20C1: Polyprenyl Metabolism
Organism: marine actinobacterium PHSC20C1
4 reactions and 1 gene.
The model file names no subsystems; reactions are grouped by the subsystem or pathway that their identifiers have in BiGG, VMH, KEGG or MetaCyc, so a group may be only a fragment of its pathway.

1. DCPDPS
   Farnesyl diphosphate + 7 Isopentenyl diphosphate => 7 Diphosphate + (E,E,E,E,E,E,E,Z,Z) Decaprenyl diphosphate  (cytosol)

2. UDPDPS2
   Isopentenyl diphosphate + (E,E,E,E,E,E,E,Z,Z) Decaprenyl diphosphate => Diphosphate + Undecaprenyl diphosphate  (cytosol)
   Genes: WP_009772461.1

3. Decaprenyl synthase, EC 2.5.1.91
   Farnesyl diphosphate + 7 Isopentenyl diphosphate => 7 Diphosphate + All trans Decaprenyl diphosphate  (cytosol)

4. Undecaprenyl-diphosphate synthase
   Isopentenyl diphosphate + All trans Decaprenyl diphosphate => Diphosphate + Undecaprenyl diphosphate  (cytosol)
   Genes: WP_009772461.1